RNA processing > RNA modification > tRNA maturation > tRNA methylation > TRM9-TRM112 tRNA uridine-methyltransferase complex > component TRM9
Manihot esculenta, MapMan bin assignment (MapMan store resource 540)

Identifier: 16.2.4.12.4.1
Parent bin: RNA processing > RNA modification > tRNA maturation > tRNA methylation > TRM9-TRM112 tRNA uridine-methyltransferase complex

Genes assigned to this bin (1):
- LOC110610008 (tRNA (carboxymethyluridine(34)-5-O)-methyltransferase)
